Polypeptide chain elongation in Pollutimonas nitritireducens

Class: Protein biosynthesis. Proteins placed by automatic annotation (unreviewed entries).

Other members. Genes: efp (CR155_03020, A0A2N4UJM1)
